L-phenylalanine biosynthesis in Pseudoxanthomonas suwonensis 11-1

Class: Amino-acid biosynthesis. Proteins placed by automatic annotation (unreviewed entries).

Sub-pathway: phenylpyruvate from prephenate
Step 1 of 1: prephenate dehydratase (EC 4.2.1.51); chorismate mutase (EC 5.4.99.5). Genes: Psesu_1719 (E6WTR2)
  prephenate + H(+) = 3-phenylpyruvate + CO2 + H2O [RHEA:21648]
  chorismate = prephenate [RHEA:13897]
